903132 targets
Arabidopsis lyrata, PlantRegMap

Method: promoter motif matches that lie in conserved elements or pass the FunTFBS conservation filter

Targets with a functional binding site (FunTFBS) (119):
947132, 319056, 933396, 358316, 332511, 944962, 317232, 933988, 491230, 937985, 947229, 481209, 933374, 490205, 359365, 488130, 888531, 888624, 490488, 895324, 485048, 325952, 348240, 476413, 482158,
904843, 938620, 926763, 927897, 930451, 887358, 929843, 473274, 495341, 950468, 471799, 894442, 480733, 489454, 496401, 479285, 946413, 928023, 911407, 483781, 472247, 902192, 481013, 933559, 944375,
908243, 929399, 487508, 478401, 930817, 940881, 935996, 332525, 474559, 475103, 480128, 470318, 923071, 928699, 888825, 473276, 923084, 925925, 900990, 947950, 902923, 319167, 491368, 474213, 932132,
923070, 491722, 893605, 472749, 332725, 932364, 488020, 941802, 354951, 932166, 925966, 341204, 341522, 489694, 925964, 490756, 943624, 473425, 354934, 944116, 934167, 317848, 479744, 931863, 358511,
476098, 925239, 474517, 471468, 341951, 482845, 340454, 897878, 486516, 890389, 931079, 332324, 937986, 491367, 479749, 475521, 913152, 494645, 920694

Targets with a motif in a conserved element (292):
316416, 489354, 488850, 334832, 952026, 470102, 491522, 492722, 925648, 486314, 938779, 932690, 481043, 488060, 482857, 321803, 940170, 330772, 944253, 479439, 327073, 477609, 322499, 497133, 473765,
489724, 938801, 486932, 475162, 484960, 940535, 318900, 492313, 311961, 476362, 349641, 471873, 950971, 491251, 480519, 909166, 480909, 474982, 476357, 476631, 945865, 352947, 940489, 328137, 484625,
923731, 901307, 346095, 942835, 925686, 892570, 914004, 314476, 491031, 938278, 316562, 355983, 474494, 490890, 326131, 484422, 919886, 350216, 907291, 918720, 477804, 952058, 946201, 914000, 930382,
939518, 487738, 887883, 486412, 496427, 481213, 920679, 921105, 347894, 942164, 328390, 472119, 938540, 921902, 476012, 489382, 496399, 923674, 926445, 919885, 483772, 489760, 484445, 326242, 925915,
491924, 483066, 934151, 354651, 322168, 937462, 890287, 944096, 483392, 493981, 473376, 327309, 483622, 488066, 936142, 488871, 952566, 480507, 489019, 494993, 314359, 920251, 320567, 475592, 942202,
911792, 893404, 943925, 345479, 911052, 326738, 900573, 483437, 926133, 482252, 495467, 899464, 328547, 902531, 486404, 943522, 888319, 902383, 482983, 900422, 485417, 950840, 492164, 494794, 947253,
342751, 947913, 492959, 497373, 337334, 326334, 351234, 329467, 894721, 326585, 491885, 473105, 916997, 919476, 357185, 317692, 493913, 321816, 939349, 326812, 484068, 486233, 893741, 947978, 915787,
948342, 897856, 336003, 478467, 935864, 941744, 489740, 910743, 332090, 943348, 481003, 346172, 487148, 311338, 311711, 472613, 473339, 487528, 903430, 312123, 478843, 324045, 935867, 323008, 476623,
940891, 943881, 938802, 311954, 472107, 352483, 938591, 477272, 489021, 359205, 473146, 946981, 492548, 894268, 923593, 327750, 480865, 925990, 342380, 481296, 489532, 928572, 919014, 482541, 326799,
936167, 495088, 317904, 919881, 474393, 474085, 950253, 492327, 941859, 949311, 495812, 940006, 492981, 484221, 489701, 947869, 491609, 470615, 489211, 478609, 936753, 887462, 943181, 475885, 333988,
951631, 912704, 323986, 925394, 478147, 932285, 951789, 929158, 482149, 492247, 332123, 477067, 935868, 891161, 926706, 471079, 351825, 935343, 482897, 490467, 478949, 495769, 482394, 480257, 311362,
472827, 497265, 478846, 488652, 478975, 477496, 898965, 495632, 887514, 921583, 919477, 481046, 921680, 492885, 908290, 348708, 918162
